Pentose phosphate pathway - Robiginitalea insularis IMCC44478
KEGG pathway ris00030
Organism: Robiginitalea insularis IMCC44478
Genes are placed on KEGG's reference pathway by orthology. The organism may not use every step.
Only part of this genome's gene assignments is listed here.
Class: Metabolism > Carbohydrate metabolism

[Reactions]
* D-Fructose 6-phosphate => D-Fructose 1,6-bisphosphate. ATP + D-Fructose 6-phosphate <=> ADP + D-Fructose 1,6-bisphosphate (R00756, EC 2.7.1.11). Catalysed by 6-phosphofructokinase 1: pfkA (ACT6NV_12460).
